Pathway: Bacterial chemotaxis - Rodentibacter pneumotropicus
KEGG pathway rpne02030
Organism: Rodentibacter pneumotropicus (Prokaryotes > Bacteria > other Gammaproteobacteria > Rodentibacter)
Projected from a reference pathway through KEGG orthologs, so not all of it need apply to this organism.
Class: Cellular Processes > Cell motility

[Interactions and regulation (reference wiring, genes placed by orthology)]
D-Ribose activates rbsB1_1/rbsB2/NCTC8284_03324 [rbsB].
Dipeptide activates hbpA_1.

[Genes]
rbsB1_1 (NCTC8284_00188): D-ribose-binding periplasmic protein RbsB-1 [K10439]
rbsB2 (NCTC8284_02122): D-ribose-binding periplasmic protein RbsB-2 [K10439]
NCTC8284_03324: ribose ABC transporter ATP-binding protein [K10439]
hbpA_1 (NCTC8284_00448): heme-binding protein A [K12368]
